Organism: Mycobacterium engbaekii. Proteins placed by automatic annotation (unreviewed entries).

Sub-pathway: (R)-pantoate from 3-methyl-2-oxobutanoate
Step 1 of 2: 3-methyl-2-oxobutanoate hydroxymethyltransferase (EC 2.1.2.11). Genes: panB (AWC02_06380, A0A1X1TYP0)
  (6R)-5,10-methylene-5,6,7,8-tetrahydrofolate + 3-methyl-2-oxobutanoate + H2O = 2-dehydropantoate + (6S)-5,6,7,8-tetrahydrofolate [RHEA:11824]
Step 2 of 2: 2-dehydropantoate 2-reductase (EC 1.1.1.169). Genes: AWC02_15495 (A0A1X1TDY1)
  (R)-pantoate + NADP(+) = 2-dehydropantoate + NADPH + H(+) [RHEA:16233]

Sub-pathway: beta-alanine from L-aspartate
Step 1 of 1: aspartate 1-decarboxylase (EC 4.1.1.11). Genes: panD (AWC02_10915, A0A1X1TPP0)
  L-aspartate + H(+) = beta-alanine + CO2 [RHEA:19497]

Sub-pathway: (R)-pantothenate from (R)-pantoate and beta-alanine
Step 1 of 1: pantoate--beta-alanine ligase (AMP-forming) (EC 6.3.2.1). Genes: panC (AWC02_10910, A0A1X1TPS2)
  (R)-pantoate + beta-alanine + ATP = (R)-pantothenate + AMP + diphosphate + H(+) [RHEA:10912]

Pathway: (R)-pantothenate biosynthesis (cofactor biosynthesis) in Mycobacterium engbaekii.
